L-lysine biosynthesis via DAP pathway in Gloeophyllum trabeum ATCC 11539

Class: Amino-acid biosynthesis. Proteins placed by automatic annotation (unreviewed entries).

Sub-pathway: (S)-tetrahydrodipicolinate from L-aspartate
Step 2 of 4: aspartate-semialdehyde dehydrogenase (EC 1.2.1.11). Genes: GLOTRDRAFT_135900 (S7RVP8)
  L-aspartate 4-semialdehyde + phosphate + NADP(+) = 4-phospho-L-aspartate + NADPH + H(+) [RHEA:24284]
